L-histidine biosynthesis in Streptomyces liangshanensis

Class: Amino-acid biosynthesis. Proteins placed by automatic annotation (unreviewed entries).

Sub-pathway: L-histidine from 5-phospho-alpha-D-ribose 1-diphosphate
Step 1 of 9: ATP phosphoribosyltransferase (EC 2.4.2.17). Genes: hisG (HA039_29010, A0A6G9H5T2)
  1-(5-phospho-beta-D-ribosyl)-ATP + diphosphate = 5-phospho-alpha-D-ribose 1-diphosphate + ATP [RHEA:18473]
Step 2 of 9: phosphoribosyl-ATP diphosphatase (EC 3.6.1.31). Genes: hisE (HA039_29005, A0A6G9H5J2)
  1-(5-phospho-beta-D-ribosyl)-ATP + H2O = 1-(5-phospho-beta-D-ribosyl)-5'-AMP + diphosphate + H(+) [RHEA:22828]
Step 3 of 9: phosphoribosyl-AMP cyclohydrolase (EC 3.5.4.19); phosphoribosyl-ATP diphosphatase (EC 3.6.1.31). Genes: hisI (HA039_25840, A0A6G9H559)
  1-(5-phospho-beta-D-ribosyl)-5'-AMP + H2O = 1-(5-phospho-beta-D-ribosyl)-5-[(5-phospho-beta-D-ribosylamino)methylideneamino]imidazole-4-carboxamide [RHEA:20049]
  1-(5-phospho-beta-D-ribosyl)-ATP + H2O = 1-(5-phospho-beta-D-ribosyl)-5'-AMP + diphosphate + H(+) [RHEA:22828]
Step 4 of 9: 1-(5-phosphoribosyl)-5-[(5-phosphoribosylamino)methylideneamino]imidazole-4-carboxamide isomerase (EC 5.3.1.16); phosphoribosylanthranilate isomerase (EC 5.3.1.24). Genes: priA (HA039_25810, A0A6G9HAD7)
  1-(5-phospho-beta-D-ribosyl)-5-[(5-phospho-beta-D-ribosylamino)methylideneamino]imidazole-4-carboxamide = 5-[(5-phospho-1-deoxy-D-ribulos-1-ylimino)methylamino]-1-(5-phospho-beta-D-ribosyl)imidazole-4-carboxamide [RHEA:15469]
  N-(5-phospho-beta-D-ribosyl)anthranilate = 1-(2-carboxyphenylamino)-1-deoxy-D-ribulose 5-phosphate [RHEA:21540]
Step 5 of 9: imidazole glycerol-phosphate synthase (EC 4.3.2.10). Genes: hisF (HA039_25820, A0A6G9H3Y1)
  5-[(5-phospho-1-deoxy-D-ribulos-1-ylimino)methylamino]-1-(5-phospho-beta-D-ribosyl)imidazole-4-carboxamide + L-glutamine = D-erythro-1-(imidazol-4-yl)glycerol 3-phosphate + 5-amino-1-(5-phospho-beta-D-ribosyl)imidazole-4-carboxamide + L-glutamate + H(+) [RHEA:24793]
Step 5 of 9: imidazole glycerol-phosphate synthase (EC 4.3.2.10); glutaminase (EC 3.5.1.2). Genes: hisH (HA039_25805, A0A6G9H4T5)
  5-[(5-phospho-1-deoxy-D-ribulos-1-ylimino)methylamino]-1-(5-phospho-beta-D-ribosyl)imidazole-4-carboxamide + L-glutamine = D-erythro-1-(imidazol-4-yl)glycerol 3-phosphate + 5-amino-1-(5-phospho-beta-D-ribosyl)imidazole-4-carboxamide + L-glutamate + H(+) [RHEA:24793]
  L-glutamine + H2O = L-glutamate + NH4(+) [RHEA:15889]
Step 6 of 9: imidazoleglycerol-phosphate dehydratase (EC 4.2.1.19). Genes: hisB (HA039_25795, A0A6G9H4M8)
  D-erythro-1-(imidazol-4-yl)glycerol 3-phosphate = 3-(imidazol-4-yl)-2-oxopropyl phosphate + H2O [RHEA:11040]
Step 7 of 9: histidinol-phosphate transaminase (EC 2.6.1.9). Genes: hisC (HA039_25790, A0A6G9H3X7)
  L-histidinol phosphate + 2-oxoglutarate = 3-(imidazol-4-yl)-2-oxopropyl phosphate + L-glutamate [RHEA:23744]
Step 8 of 9: histidinol-phosphatase (EC 3.1.3.15); inositol-phosphate phosphatase (EC 3.1.3.25). Genes: hisN (HA039_10965, A0A6G9GXP9)
  L-histidinol phosphate + H2O = L-histidinol + phosphate [RHEA:14465]
  a myo-inositol phosphate + H2O = myo-inositol + phosphate [RHEA:24056]
Step 9 of 9: histidinol dehydrogenase (EC 1.1.1.23). Genes: hisD (HA039_25785, A0A6G9H549)
  L-histidinol + 2 NAD(+) + H2O = L-histidine + 2 NADH + 3 H(+) [RHEA:20641]
